One subsystem of AGORA2 Coprococcus eutactus ERR1204040, a genome-scale metabolic model of Coprococcus eutactus ERR1204040, version 2.01: 5 reactions and 4 genes.

1. Coproporphyrinogen Oxidase (O2 Required), EC 1.3.3.3
   Coproporphyrinogen III + 2 H+ + O2 → 2 CO2 + 2 H2O + Protoporphyrinogen IX  (cytosol)
   Genes: ERR1204040.contigs.RAST.CDS.992
   Rhea 18260; KEGG R03220; MetaNetX MNXR96880

2. glutamate-1-semialdehyde aminotransferase, EC 5.4.3.8
   L-Glutamate 1-semialdehyde ⇌ 5-Amino-4-oxopentanoate  (cytosol)
   Genes: ERR1204040.contigs.RAST.CDS.1551
   MetaNetX MNXR2422

3. Porphobilinogen Synthase, EC 4.2.1.24
   2 5-Amino-4-oxopentanoate → 2 H2O + H+ + Porphobilinogen  (cytosol)
   Genes: ERR1204040.contigs.RAST.CDS.1550
   Rhea 24067; KEGG R00036; MetaNetX MNXR103095

4. Hydroxymethylbilane Synthase, EC 2.5.1.61, 4.3.1.8
   H2O + 4 Porphobilinogen → Hydroxymethylbilane + 4 Ammonium  (cytosol)
   Genes: ERR1204040.contigs.RAST.CDS.1548
   Rhea 13188; KEGG R00084; MetaNetX MNXR100658

5. Uroporphyrinogen-Iii Synthase, EC 4.2.1.75
   Hydroxymethylbilane → H2O + Uroporphyrinogen III  (cytosol)
   KEGG R03165; MetaNetX MNXR105139

Subsystem: Heme synthesis